A KEGG organism pathway
Organism: Crystallibacter crystallopoietes (Prokaryotes > Bacteria > Actinomycetota > Crystallibacter)
Projected from a reference pathway through KEGG orthologs, so not all of it need apply to this organism.

## Reaction sequence 1 (genes listed for only part of it)
Step 1: L-Leucine <=> 4-Methyl-2-oxopentanoate. L-Leucine + 2-Oxoglutarate <=> 4-Methyl-2-oxopentanoate + L-Glutamate (R01090, EC 2.6.1.42). Catalysed by branched-chain amino acid aminotransferase: AC20117_06805, AC20117_20345.
Step 2: 4-Methyl-2-oxopentanoate + Enzyme N6-(lipoyl)lysine => [Dihydrolipoyllysine-residue (2-methylpropanoyl)transferase] S-(3-methylbutanoyl)dihydrolipoyllysine. 4-Methyl-2-oxopentanoate + Thiamin diphosphate <=> 3-Methyl-1-hydroxybutyl-ThPP + CO2 (R07601, EC 1.2.4.4). Catalysed by 2-oxoisovalerate dehydrogenase E1 component subunit alpha: AC20117_05330, AC20117_16490, AC20117_21390; 2-oxoisovalerate dehydrogenase E1 component subunit beta: AC20117_05325, AC20117_16495, AC20117_21395. Then: 3-Methyl-1-hydroxybutyl-ThPP + Enzyme N6-(lipoyl)lysine <=> [Dihydrolipoyllysine-residue (2-methylpropanoyl)transferase] S-(3-methylbutanoyl)dihydrolipoyllysine + Thiamin diphosphate (R07602, EC 1.2.4.4). Catalysed by 2-oxoisovalerate dehydrogenase E1 component subunit alpha: AC20117_05330, AC20117_16490, AC20117_21390; 2-oxoisovalerate dehydrogenase E1 component subunit beta: AC20117_05325, AC20117_16495, AC20117_21395.
Step 3: [Dihydrolipoyllysine-residue (2-methylpropanoyl)transferase] S-(3-methylbutanoyl)dihydrolipoyllysine => 3-Methylbutanoyl-CoA + Enzyme N6-(dihydrolipoyl)lysine. 3-Methylbutanoyl-CoA + Enzyme N6-(dihydrolipoyl)lysine <=> CoA + [Dihydrolipoyllysine-residue (2-methylpropanoyl)transferase] S-(3-methylbutanoyl)dihydrolipoyllysine (R04097, EC 2.3.1.168). Catalysed by 2-oxoisovalerate dehydrogenase E2 component (dihydrolipoyl transacylase): AC20117_02315, AC20117_05320, AC20117_16500.
Step 4: Enzyme N6-(dihydrolipoyl)lysine => Enzyme N6-(lipoyl)lysine. Enzyme N6-(dihydrolipoyl)lysine + NAD+ <=> Enzyme N6-(lipoyl)lysine + NADH + H+ (R07618, EC 1.8.1.4). Catalysed by dihydrolipoyl dehydrogenase: AC20117_17485.
Step 5: From the product of step 3: 3-Methylbutanoyl-CoA => 3-Methylcrotonyl-CoA. 3-Methylbutanoyl-CoA + FAD <=> 3-Methylcrotonyl-CoA + FADH2 (R04095, EC 1.3.8.7). Catalysed by acyl-CoA dehydrogenase: AC20117_06890.
Step 6: 3-Methylcrotonyl-CoA => 3-Methylglutaconyl-CoA. ATP + 3-Methylcrotonyl-CoA + HCO3- <=> ADP + Orthophosphate + 3-Methylglutaconyl-CoA (R04138, EC 6.4.1.4). Catalysed by 3-methylcrotonyl-CoA carboxylase alpha subunit: AC20117_16520; 3-methylcrotonyl-CoA carboxylase beta subunit: AC20117_16515.
Step 7: 3-Methylglutaconyl-CoA <=> (S)-3-Hydroxy-3-methylglutaryl-CoA. Reaction R02085. No gene is listed for this step.
Step 8: (S)-3-Hydroxy-3-methylglutaryl-CoA => Acetoacetate. (S)-3-Hydroxy-3-methylglutaryl-CoA <=> Acetyl-CoA + Acetoacetate (R01360, EC 4.1.3.4). Catalysed by hydroxymethylglutaryl-CoA lyase: AC20117_04090, AC20117_13270.

## Further reactions
* Propanoyl-CoA => (S)-Methylmalonyl-CoA. ATP + Propanoyl-CoA + HCO3- <=> ADP + Orthophosphate + (S)-Methylmalonyl-CoA (R01859, EC 6.4.1.3). Catalysed by acetyl-CoA/propionyl-CoA/long-chain acyl-CoA carboxylase, biotin carboxylase, biotin carboxyl carrier protein: AC20117_06515, AC20117_16000; propionyl-CoA/long-chain acyl-CoA carboxylase carboxyl transferase subunit: AC20117_16055.
* 3-Methyl-2-oxobutanoic acid + Thiamin diphosphate => 2-Methyl-1-hydroxypropyl-ThPP. 3-Methyl-2-oxobutanoic acid + Thiamin diphosphate <=> 2-Methyl-1-hydroxypropyl-ThPP + CO2 (R07599, EC 1.2.4.4). Catalysed by 2-oxoisovalerate dehydrogenase E1 component subunit alpha: AC20117_05330, AC20117_16490, AC20117_21390; 2-oxoisovalerate dehydrogenase E1 component subunit beta: AC20117_05325, AC20117_16495, AC20117_21395.
* 2-Methyl-1-hydroxypropyl-ThPP + Enzyme N6-(lipoyl)lysine <=> [Dihydrolipoyllysine-residue (2-methylpropanoyl)transferase] S-(2-methylpropanoyl)dihydrolipoyllysine + Thiamin diphosphate (R07600, EC 1.2.4.4). Catalysed by 2-oxoisovalerate dehydrogenase E1 component subunit alpha: AC20117_05330, AC20117_16490, AC20117_21390; 2-oxoisovalerate dehydrogenase E1 component subunit beta: AC20117_05325, AC20117_16495, AC20117_21395.
* (S)-3-Methyl-2-oxopentanoic acid + Thiamin diphosphate => 2-Methyl-1-hydroxybutyl-ThPP. (S)-3-Methyl-2-oxopentanoic acid + Thiamin diphosphate <=> 2-Methyl-1-hydroxybutyl-ThPP + CO2 (R07603, EC 1.2.4.4). Catalysed by 2-oxoisovalerate dehydrogenase E1 component subunit alpha: AC20117_05330, AC20117_16490, AC20117_21390; 2-oxoisovalerate dehydrogenase E1 component subunit beta: AC20117_05325, AC20117_16495, AC20117_21395.
* Enzyme N6-(lipoyl)lysine + 2-Methyl-1-hydroxybutyl-ThPP => [Dihydrolipoyllysine-residue (2-methylpropanoyl)transferase] S-(2-methylbutanoyl)dihydrolipoyllysine + Thiamin diphosphate. 2-Methyl-1-hydroxybutyl-ThPP + Enzyme N6-(lipoyl)lysine <=> [Dihydrolipoyllysine-residue (2-methylpropanoyl)transferase] S-(2-methylbutanoyl)dihydrolipoyllysine + Thiamin diphosphate (R07604, EC 1.2.4.4). Catalysed by 2-oxoisovalerate dehydrogenase E1 component subunit alpha: AC20117_05330, AC20117_16490, AC20117_21390; 2-oxoisovalerate dehydrogenase E1 component subunit beta: AC20117_05325, AC20117_16495, AC20117_21395.
* [Dihydrolipoyllysine-residue (2-methylpropanoyl)transferase] S-(2-methylbutanoyl)dihydrolipoyllysine => (S)-2-Methylbutanoyl-CoA + Enzyme N6-(dihydrolipoyl)lysine. (S)-2-Methylbutanoyl-CoA + Enzyme N6-(dihydrolipoyl)lysine <=> CoA + [Dihydrolipoyllysine-residue (2-methylpropanoyl)transferase] S-(2-methylbutanoyl)dihydrolipoyllysine (R03174, EC 2.3.1.168). Catalysed by 2-oxoisovalerate dehydrogenase E2 component (dihydrolipoyl transacylase): AC20117_02315, AC20117_05320, AC20117_16500.
* (S)-2-Methylbutanoyl-CoA => 2-Methylbut-2-enoyl-CoA. (S)-2-Methylbutanoyl-CoA + Acceptor <=> 2-Methylbut-2-enoyl-CoA + Reduced acceptor (R03172, EC 1.3.8.5, 1.3.8.7). Catalysed by acyl-CoA dehydrogenase: AC20117_06890; short-chain 2-methylacyl-CoA dehydrogenase: AC20117_16525.
* 2-Methylacetoacetyl-CoA => Propanoyl-CoA + Acetyl-CoA. Propanoyl-CoA + Acetyl-CoA <=> CoA + 2-Methylacetoacetyl-CoA (R00927, EC 2.3.1.16). Catalysed by acetyl-CoA acyltransferase: AC20117_17700.
* Acetyl-CoA <=> Acetoacetyl-CoA. 2 Acetyl-CoA <=> CoA + Acetoacetyl-CoA (R00238, EC 2.3.1.16, 2.3.1.9). Catalysed by acetyl-CoA C-acetyltransferase: AC20117_01675, AC20117_04710, AC20117_06905, AC20117_18460; acetyl-CoA acyltransferase: AC20117_17700.
* [Dihydrolipoyllysine-residue (2-methylpropanoyl)transferase] S-(2-methylpropanoyl)dihydrolipoyllysine => 2-Methylpropanoyl-CoA + Enzyme N6-(dihydrolipoyl)lysine. 2-Methylpropanoyl-CoA + Enzyme N6-(dihydrolipoyl)lysine <=> CoA + [Dihydrolipoyllysine-residue (2-methylpropanoyl)transferase] S-(2-methylpropanoyl)dihydrolipoyllysine (R02662, EC 2.3.1.168). Catalysed by 2-oxoisovalerate dehydrogenase E2 component (dihydrolipoyl transacylase): AC20117_02315, AC20117_05320, AC20117_16500.
* 2-Methylpropanoyl-CoA => 2-Methylprop-2-enoyl-CoA. 2-Methylpropanoyl-CoA + Acceptor <=> 2-Methylprop-2-enoyl-CoA + Reduced acceptor (R02661, EC 1.3.8.5, 1.3.8.7). Catalysed by acyl-CoA dehydrogenase: AC20117_06890; short-chain 2-methylacyl-CoA dehydrogenase: AC20117_16525.
* (S)-Methylmalonate semialdehyde => Methylmalonate. (S)-Methylmalonate semialdehyde + NAD+ + H2O <=> Methylmalonate + NADH + H+ (R03869, EC 1.2.1.3). Catalysed by aldehyde dehydrogenase (NAD+): AC20117_09985.
* Acetoacetate <=> Acetoacetyl-CoA. Succinyl-CoA + Acetoacetate <=> Succinate + Acetoacetyl-CoA (R00410, EC 2.8.3.5). Catalysed by 3-oxoacid CoA-transferase subunit A: AC20117_04700, AC20117_16530; 3-oxoacid CoA-transferase subunit B: AC20117_04705, AC20117_16535.
* Acetoacetate => Acetoacetyl-CoA. ATP + Acetoacetate + CoA <=> AMP + Diphosphate + Acetoacetyl-CoA (R01357, EC 6.2.1.16). Catalysed by acetoacetyl-CoA synthetase: AC20117_06870.
* L-Valine <=> 3-Methyl-2-oxobutanoic acid. L-Valine + 2-Oxoglutarate <=> 3-Methyl-2-oxobutanoic acid + L-Glutamate (R01214, EC 2.6.1.42). Catalysed by branched-chain amino acid aminotransferase: AC20117_06805, AC20117_20345.
* 2-Methyl-3-oxopropanoate => Propanoyl-CoA. 2-Methyl-3-oxopropanoate + CoA + NAD+ <=> Propanoyl-CoA + CO2 + NADH + H+ (R00922, EC 1.2.1.27). Catalysed by malonate-semialdehyde dehydrogenase (acetylating) / methylmalonate-semialdehyde dehydrogenase: AC20117_06555, AC20117_15495.
* L-Isoleucine <=> (S)-3-Methyl-2-oxopentanoic acid. L-Isoleucine + 2-Oxoglutarate <=> (S)-3-Methyl-2-oxopentanoic acid + L-Glutamate (R02199, EC 2.6.1.42). Catalysed by branched-chain amino acid aminotransferase: AC20117_06805, AC20117_20345.
* L-3-Aminoisobutanoate <=> (S)-Methylmalonate semialdehyde. L-3-Aminoisobutanoate + 2-Oxoglutarate <=> (S)-Methylmalonate semialdehyde + L-Glutamate (R04188, EC 2.6.1.22). Catalysed by 4-aminobutyrate aminotransferase / (S)-3-amino-2-methylpropionate transaminase / 5-aminovalerate transaminase: AC20117_02145, AC20117_12315.

Name of this pathway: Valine, leucine and isoleucine degradation - Crystallibacter crystallopoietes
KEGG pathway acry00280
Class: Metabolism > Amino acid metabolism
